Oxidative Phosphorylation in Ornithinibacillus contaminans DSM 22953
Subsystem of EMBL GEMs Ornithinibacillus contaminans DSM 22953, a genome-scale metabolic model of Ornithinibacillus contaminans DSM 22953. It holds 10 reactions and 12 genes.
The model file names no subsystems; reactions are grouped by the subsystem or pathway that their identifiers have in BiGG, VMH, KEGG or MetaCyc, so a group may be only a fragment of its pathway.

reaction | equation | compartment | EC | gene rule | PMID
Glycerol-3-phosphate dehydrogenase (ubiquinone-8) | Glycerol 3-phosphate + Ubiquinone-8 -> Dihydroxyacetone phosphate + Ubiquinol-8 | cytosol | - | WP_053072056.1 | -
Glycerol-3-phosphate dehydrogenase (menaquinone-8) | Glycerol 3-phosphate + Menaquinone 8 -> Dihydroxyacetone phosphate + Menaquinol 8 | cytosol | - | WP_053072056.1 | -
Glycerol-3-phosphate dehydrogenase (demethylmenaquinone-8) | 2-Demethylmenaquinone 8 + Glycerol 3-phosphate -> 2-Demethylmenaquinol 8 + Dihydroxyacetone phosphate | cytosol | 1.1.99.5 | WP_053072056.1 | -
Glucose dehydrogenase (ubiquinone-8 as acceptor) (periplasm) | Ubiquinone-8 [cytosol] + D-Glucose [periplasm] + H2O [periplasm] -> Ubiquinol-8 [cytosol] + D-Gluconate [periplasm] + H+ [periplasm] | several | - | WP_047981018.1 or WP_047982385.1 | -
NADH dehydrogenase (menaquinone-8 & 0 protons) | H+ + Menaquinone 8 + Nicotinamide adenine dinucleotide - reduced -> Menaquinol 8 + Nicotinamide adenine dinucleotide | cytosol | - | WP_047980364.1 | -
NADPH Quinone Reductase (Menaquinone-8) | H+ + Menaquinone 8 + Nicotinamide adenine dinucleotide phosphate - reduced -> Menaquinol 8 + Nicotinamide adenine dinucleotide phosphate | cytosol | - | WP_047980364.1 | -
NAD transhydrogenase | Nicotinamide adenine dinucleotide + Nicotinamide adenine dinucleotide phosphate - reduced -> Nicotinamide adenine dinucleotide - reduced + Nicotinamide adenine dinucleotide phosphate | cytosol | 1.6.1.3 | WP_047981540.1 | -
Nitrate reductase (Ubiquinol-8) (periplasm) | 2 H+ [cytosol] + Nitrate [cytosol] + Ubiquinol-8 [cytosol] -> H2O [cytosol] + Nitrite [cytosol] + Ubiquinone-8 [cytosol] + 2 H+ [periplasm] | several | - | - | -
Nitrite Reductase (NADH) | 5 H+ + 3 Nicotinamide adenine dinucleotide - reduced + Nitrite -> 2 H2O + 3 Nicotinamide adenine dinucleotide + Ammonium | cytosol | 1.7.1.4 | WP_047982415.1 | -
Thioredoxin reductase (NADPH) | H+ + Nicotinamide adenine dinucleotide phosphate - reduced + Oxidized thioredoxin -> Nicotinamide adenine dinucleotide phosphate + Reduced thioredoxin | cytosol | 1.8.1.9 | WP_047979646.1 or WP_047980024.1 or WP_047980220.1 or WP_047980805.1 or WP_047981030.1 or WP_047982268.1 | -

Genes: WP_053072056.1, WP_047981018.1, WP_047982385.1, WP_047980364.1, WP_047981540.1, WP_047982415.1, WP_047979646.1, WP_047980024.1, WP_047980220.1, WP_047980805.1, WP_047981030.1, WP_047982268.1